L-lysine degradation via saccharopine pathway in Allobosea caraganae

Class: Amino-acid degradation. Proteins placed by automatic annotation (unreviewed entries).

Sub-pathway: glutaryl-CoA from L-lysine
Step 6 of 6: dihydrolipoyllysine-residue succinyltransferase (EC 2.3.1.61). Genes: DWE98_18640 (A0A370L2J3)
  N(6)-[(R)-dihydrolipoyl]-L-lysyl-[protein] + succinyl-CoA = N(6)-[(R)-S(8)-succinyldihydrolipoyl]-L-lysyl-[protein] + CoA [RHEA:15213]
